MapMan bin: RNA biosynthesis > RNA polymerase II-dependent transcription > transcription elongation > SPT4-SPT5 transcription elongation complex > component SPT5
Species: Setaria italica
Database: MapMan bin assignment (PLAZA 5.0)
Identifier: 15.3.5.3.2
Parent bin: RNA biosynthesis > RNA polymerase II-dependent transcription > transcription elongation > SPT4-SPT5 transcription elongation complex

Genes assigned to this bin (2):
- Seita.1G335500
- Seita.4G084400
